A KEGG organism pathway
Organism: Candidatus Thiothrix putei (Prokaryotes > Bacteria > other Gammaproteobacteria > Thiothrix)
The steps and any description are KEGG's general ones. This genome's genes are matched to them by orthology.
Only part of this genome's gene assignments is listed here.

Reactions
- 1-Acyl-sn-glycerol 3-phosphate => Phosphatidate. Phosphatidate + CoA <=> 1-Acyl-sn-glycerol 3-phosphate + Acyl-CoA (R02241, EC 2.3.1.51). Catalysed by 1-acyl-sn-glycerol-3-phosphate acyltransferase: QJT81_19955.
- Acyl phosphate + sn-Glycerol 3-phosphate => 1-Acyl-sn-glycerol 3-phosphate. Acyl phosphate + sn-Glycerol 3-phosphate <=> 1-Acyl-sn-glycerol 3-phosphate + Orthophosphate (R12241, EC 2.3.1.275). Catalysed by acyl phosphate:glycerol-3-phosphate acyltransferase: plsY (QJT81_14305).
- 1,2-Diacyl-sn-glycerol => Phosphatidate. ATP + 1,2-Diacyl-sn-glycerol <=> ADP + Phosphatidate (R02240, EC 2.7.1.107). Catalysed by diacylglycerol kinase (ATP): QJT81_07915.
- Acyl-[acyl-carrier protein] => Acyl phosphate. Acyl-[acyl-carrier protein] + Orthophosphate <=> Acyl phosphate + Acyl-carrier protein (R12240, EC 2.3.1.274). Catalysed by phosphate acyltransferase: plsX (QJT81_11195).

This pathway is Glycerolipid metabolism - Candidatus Thiothrix putei.
KEGG pathway tput00561
Class: Metabolism > Lipid metabolism
